Organism: Deinococcus proteolyticus MRP. Proteins placed by automatic annotation (unreviewed entries).

Sub-pathway: protein N(6)-(lipoyl)lysine from octanoyl-[acyl-carrier-protein]
Step 1 of 2: lipoyl(octanoyl) transferase (EC 2.3.1.181). Genes: lipB (Deipr_1589, F0RKE8)
  octanoyl-[ACP] + L-lysyl-[protein] = N(6)-octanoyl-L-lysyl-[protein] + holo-[ACP] + H(+) [RHEA:17665]
Step 2 of 2: lipoyl synthase (EC 2.8.1.8). Genes: lipA (Deipr_1590, F0RKE9)
  [[Fe-S] cluster scaffold protein carrying a second [4Fe-4S](2+) cluster] + N(6)-octanoyl-L-lysyl-[protein] + 2 oxidized [2Fe-2S]-[ferredoxin] + 2 S-adenosyl-L-methionine + 4 H(+) = [[Fe-S] cluster scaffold protein] + N(6)-[(R)-dihydrolipoyl]-L-lysyl-[protein] + 4 Fe(3+) + 2 hydrogen sulfide + 2 5'-deoxyadenosine + 2 L-methionine + 2 reduced [2Fe-2S]-[ferredoxin] [RHEA:16585]

Pathway: protein lipoylation via endogenous pathway (protein modification) in Deinococcus proteolyticus MRP.
